Organism: Panicum hallii
Source: PhalliiCyc enzyme list, placed on PMN pathways by enzyme name (computationally predicted pathway/genome database)

Steps:
1. GTP + H2O => H+ + formate + 7,8-dihydroneopterin 3'-triphosphate (EC 3.5.4.16)
   enzyme: GTP cyclohydrolase I, encoded by Pahal.7G326200
2. 7,8-dihydroneopterin 3'-triphosphate + H2O => H+ + 7,8-dihydroneopterin 3'-phosphate + diphosphate (EC 3.6.1.67)
   no enzyme is linked to this step in the database
3. 7,8-dihydroneopterin 3'-phosphate + H2O => D-erythro-7,8-dihydroneopterin + phosphate (EC 3.6.1)
   no enzyme is linked to this step in the database
4. D-erythro-7,8-dihydroneopterin => glycolaldehyde + 6-(hydroxymethyl)-7,8-dihydropterin (EC 4.1.2.25)
   enzyme: dihydroneopterin aldolase, encoded by Pahal.2G366900, Pahal.6G299700
5. 6-(hydroxymethyl)-7,8-dihydropterin + ATP => H+ + (7,8-dihydropterin-6-yl)methyl diphosphate + AMP (EC 2.7.6.3)
   enzyme: 2-amino-4-hydroxy-6-hydroxymethyldihydropteridine diphosphokinase, encoded by Pahal.5G392300, Pahal.9G170550, Pahal.2G448200, Pahal.2G448300

Genes (7): Pahal.7G326200, Pahal.2G366900, Pahal.6G299700, Pahal.5G392300, Pahal.9G170550, Pahal.2G448200, Pahal.2G448300

The pathway described above is: 6-hydroxymethyl-dihydropterin diphosphate biosynthesis I

Identifier: PWY-6147
Pathway class: 6-Hydroxymethyl-Dihydropterin Diphosphate Biosynthesis
Evidence in the reference record: experimental

Summary (from the reference record of this pathway):
6-hydroxymethyl-dihydropterin diphosphate is the pterin precursor for the biosynthesis of several important cofactors, including tetrahydrofolate, methanopterin and sarcinapterin. This pterin is synthesized from GTP in a pathway that starts with GTP cyclohydrolase I, which converts GTP into 7,8-dihydroneopterin triphosphate. The triphosphate motif is removed by process that is still not completely understood, and the resulting 7,8-dihydro-D-neopterin is converted to 6-hydroxymethyl-7,8-dihydropterin by dihydroneopterin aldolase (FolB). In plants the pterin moiety is formed from GTP in the cytosol.
